Mycobacterium intracellulare FLAC0133
=====================================

Carbohydrate-active enzymes of this genome, by CAZy family (locus or protein name [GenBank protein]).
Taxonomy ID: 1767
Lineage: cellular organisms; Bacteria; Bacillati; Actinomycetota; Actinomycetes; Mycobacteriales; Mycobacteriaceae; Mycobacterium; Mycobacterium avium complex (MAC)
Glycoside Hydrolases (GH) in 39 proteins; GlycosylTransferases (GT) in 53 proteins; Carbohydrate Esterases (CE) in 18 proteins; Carbohydrate-Binding Modules (CBM) in 5 proteins

GH3 (2): CKJ61_24595 [ASW87778.1]; CKJ61_23930 [ASW87671.1]
GH5 (2): CKJ61_11100 [ASW88194.1]; CKJ61_01485 [ASW83697.1]
GH6 (1): CKJ61_01460 [ASW83693.1]
GH13 (4): CKJ61_25105 (TreS) [ASW88442.1]; CKJ61_07840 [ASW84813.1]; CKJ61_13300 [ASW85781.1]; CKJ61_15180 (TreY) [ASW86122.1]
GH15 (2): CKJ61_14610 [ASW86019.1]; CKJ61_08225 [ASW84879.1]
GH16 (2): CKJ61_12900 [ASW85709.1]; CKJ61_23535 [ASW87606.1]
GH38 (1): CKJ61_21855 [ASW87317.1]
GH57 (1): CKJ61_18385 [ASW86690.1]
GH65 (1): CKJ61_21000 [ASW87158.1]
GH76 (1): CKJ61_23255 [ASW87562.1]
GH77 (1): CKJ61_13760 (MalQ) [ASW85869.1]
GH92 (1): CKJ61_22045 [ASW87349.1]
GH172 (1): CKJ61_01650 [ASW83727.1]
GH178 (1): CKJ61_12870 [ASW85704.1]
GH183 (3): CKJ61_04580 [ASW84249.1]; CKJ61_01790 [ASW83749.1]; CKJ61_01480 [ASW83696.1]
GHnc (11): CKJ61_25645 [ASW87971.1]; CKJ61_02985 [ASW83962.1]; CKJ61_07950 [ASW84829.1]; CKJ61_13205 [ASW85763.1]; CKJ61_04375 [ASW84212.1]; CKJ61_18060 [ASW86632.1]; CKJ61_05280 [ASW88079.1]; CKJ61_06310 [ASW88099.1]; CKJ61_07465 [ASW84749.1]; CKJ61_12535 [ASW85642.1]; CKJ61_12855 [ASW85701.1]
GT1 (9): CKJ61_12820 [ASW85695.1]; CKJ61_05605 [ASW84425.1]; CKJ61_05095 (fragment) [ASW84336.1]; CKJ61_15455 [ASW86173.1]; CKJ61_17175 [ASW88291.1]; CKJ61_18490 [ASW86710.1]; CKJ61_15430 [ASW86168.1]; CKJ61_15450 [ASW86172.1]; CKJ61_05100 (fragment) [ASW84337.1]
GT2 (10): CKJ61_15365 [ASW86156.1]; CKJ61_21670 (MftF) [ASW87282.1]; CKJ61_15400 [ASW86163.1]; CKJ61_22285 [ASW87390.1]; CKJ61_23020 [ASW87520.1]; CKJ61_01240 [ASW83654.1]; CKJ61_01095 [ASW83626.1]; CKJ61_02225 [ASW83819.1]; CKJ61_12170 [ASW85577.1]; CKJ61_20335 [ASW87040.1]
GT4 (12): CKJ61_24075 [ASW87698.1]; CKJ61_12860 [ASW85702.1]; CKJ61_22575 (MshA) [ASW87446.1]; CKJ61_05070 [ASW84331.1]; CKJ61_06250 [ASW84542.1]; CKJ61_11330 [ASW88198.1]; CKJ61_18390 [ASW88312.1]; CKJ61_10645 [ASW85310.1]; CKJ61_03805 [ASW84108.1]; CKJ61_16445 [ASW86345.1]; CKJ61_19420 [ASW86870.1]; CKJ61_22190 [ASW87372.1]
GT20 (1): CKJ61_02910 [ASW83948.1]
GT28 (1): CKJ61_11480 (MurG) [ASW85458.1]
GT35 (1): CKJ61_06945 [ASW84658.1]
GT39 (1): CKJ61_05015 [ASW84321.1]
GT51 (2): CKJ61_00350 [ASW83488.1]; CKJ61_02005 [ASW83786.1]
GT53 (3): CKJ61_01200 [ASW83646.1]; CKJ61_01180 [ASW83642.1]; CKJ61_01175 [ASW83641.1]
GT81 (1): CKJ61_06230 [ASW84538.1]
GT83 (2): CKJ61_23530 [ASW88401.1]; CKJ61_14825 [ASW86058.1]
GT85 (1): CKJ61_01205 [ASW83647.1]
GT87 (2): CKJ61_11365 (fragment) [ASW85435.1]; CKJ61_05980 (PimE) [ASW84491.1]
GT89 (1): CKJ61_01110 [ASW83629.1]
GT119 (2): CKJ61_11475 (FtsW) [ASW85457.1]; CKJ61_00105 [ASW83447.1]
GTnc (2): CKJ61_16835 [ASW86415.1]; CKJ61_05105 [ASW88076.1]
GTnc+GT4 (1): CKJ61_05110 [ASW84338.1]
CE1 (4): CKJ61_13195 [ASW85762.1]; CKJ61_01115 [ASW83630.1]; CKJ61_25090 [ASW87869.1]; CKJ61_01120 [ASW88011.1]
CE4 (1): CKJ61_05570 [ASW84418.1]
CE5 (10): CKJ61_20645 [ASW87094.1]; CKJ61_21245 [ASW87204.1]; CKJ61_01680 [ASW83732.1]; CKJ61_12765 [ASW85686.1]; CKJ61_12635 [ASW85661.1]; CKJ61_12610 [ASW85657.1]; CKJ61_10820 [ASW85341.1]; CKJ61_21250 [ASW87205.1]; CKJ61_12880 [ASW85706.1]; CKJ61_25285 [ASW87904.1]
CE9 (1): CKJ61_20775 (NagA) [ASW87117.1]
CE14 (2): CKJ61_05505 (McA) [ASW84407.1]; CKJ61_06035 (MshB) [ASW84502.1]
CBM2 (1): CKJ61_12565 [ASW85648.1]
CBM48+GH13 (4): CKJ61_19555 (GlgX) [ASW86897.1]; CKJ61_15185 (TreZ) [ASW86123.1]; CKJ61_15175 (GlgX) [ASW86121.1]; CKJ61_06935 [ASW84657.1]